Organism: Aquilegia oxysepala
Source: MapMan bin assignment (PLAZA 5.0)

Genes assigned to this bin (3):
- Aqoxy3G00214
- Aqoxy3G00215
- Aqoxy3G00815

MapMan bin: Protein modification > phosphorylation > TKL protein kinase superfamily > protein kinase (LRK10-1-like)
Identifier: 18.4.1.20
Parent bin: Protein modification > phosphorylation > TKL protein kinase superfamily
